SLIRP: predicted functional interactions
Reactome functional interaction network. Organism: Homo sapiens.

- SLIRP has a predicted functional interaction (classifier score) with LONP1 (0.90), MTERF3 (0.89), NDUFS6 (0.94), OPA3 (0.91), STOML2 (0.92).